Ubiquinone and other terpenoid-quinone biosynthesis - Micromonospora aurantiaca
KEGG pathway mau00130
Organism: Micromonospora aurantiaca (Prokaryotes > Bacteria > Actinomycetota > Micromonospora)
The steps and any description are KEGG's general ones. This genome's genes are matched to them by orthology.
Class: Metabolism > Metabolism of cofactors and vitamins

Ubiquinone (UQ), also called coenzyme Q, and plastoquinone (PQ) are electron carriers in oxidative phosphorylation and photosynthesis, respectively. The quinoid nucleus of ubiquinone is derived from the shikimate pathway; 4-hydroxybenzoate is directly formed from chorismate in bacteria, while it can be formed from either chorismate or tyrosine in yeast. The following biosynthesis of terpenoid moiety involves reactions of prenylation, decarboxylation, and three hydroxylations alternating with three methylations. The order of these reactions are somewhat different between bacteria and yeast. Phylloquinone (vitamin K1), menaquinone (vitamin K2), and tocopherol (vitamin E) are fat-soluble vitamins. Phylloquinone is a compound present in all photosynthetic plants serving as a cofactor for photosystem I-mediated electron transport. Menaquinone is an obligatory component of the electron-transfer pathway in bacteria.

## Menaquinone biosynthesis, futalosine pathway (module M00930, complete in this genome)
Step 1: Chorismate => 3-[(1-Carboxyvinyl)oxy]benzoate. Chorismate <=> 3-[(1-Carboxyvinyl)oxy]benzoate + H2O (R10666, EC 4.2.1.151). Catalysed by chorismate dehydratase: Micau_0378.
Step 2: 3-[(1-Carboxyvinyl)oxy]benzoate => 6-Amino-6-deoxyfutalosine. S-Adenosyl-L-methionine + 3-[(1-Carboxyvinyl)oxy]benzoate + H2O <=> 6-Amino-6-deoxyfutalosine + L-Methionine + HCO3- (R10667, EC 2.5.1.120). Catalysed by aminodeoxyfutalosine synthase: Micau_0360.
Step 3: 6-Amino-6-deoxyfutalosine => Futalosine. 6-Amino-6-deoxyfutalosine + H2O <=> Futalosine + Ammonia (R10695, EC 3.5.4.40). Catalysed by aminodeoxyfutalosine deaminase: Micau_2245.
Step 4: Futalosine => Dehypoxanthine futalosine. Futalosine + H2O <=> Dehypoxanthine futalosine + Hypoxanthine (R08587, EC 3.2.2.26). Catalysed by futalosine hydrolase: Micau_0503.
Step 5: Dehypoxanthine futalosine => Cyclic dehypoxanthine futalosine. Dehypoxanthine futalosine + S-Adenosyl-L-methionine <=> Cyclic dehypoxanthine futalosine + 5'-Deoxyadenosine + L-Methionine (R08588, EC 1.21.98.1). Catalysed by cyclic dehypoxanthinyl futalosine synthase: Micau_0389.
Step 6: Cyclic dehypoxanthine futalosine => 1,4-Dihydroxy-6-naphthoate. Cyclic dehypoxanthine futalosine <=> 1,4-Dihydroxy-6-naphthoate + Glycerone (R08589, EC 4.1.99.29). Catalysed by 5,8-dihydroxy-2-naphthoate synthase: Micau_0500.

## Ubiquinone biosynthesis, prokaryotes, chorismate (+ polyprenyl-PP) => ubiquinol (module M00117, partly present)
Step 1: Chorismate <=> 4-Hydroxybenzoate. Reaction R01302. No gene is listed for this step.
Step 2: 4-Hydroxybenzoate + all-trans-Polyprenyl diphosphate => 4-Hydroxy-3-polyprenylbenzoate. all-trans-Polyprenyl diphosphate + 4-Hydroxybenzoate <=> 4-Hydroxy-3-polyprenylbenzoate + Diphosphate (R05000, EC 2.5.1.39). Catalysed by 4-hydroxybenzoate polyprenyltransferase: Micau_0346.
Step 3: 4-Hydroxy-3-polyprenylbenzoate => 2-Polyprenylphenol. 2-Polyprenylphenol + CO2 <=> 4-Hydroxy-3-polyprenylbenzoate (R04985, EC 4.1.1.98). Catalysed by 4-hydroxy-3-polyprenylbenzoate decarboxylase: Micau_0345; flavin prenyltransferase: Micau_0348.
Step 4: 2-Polyprenylphenol => 2-Polyprenyl-6-hydroxyphenol. Reaction R08768. No gene is listed for this step.
Step 5: 2-Polyprenyl-6-hydroxyphenol => 2-Polyprenyl-6-methoxyphenol. 2-Polyprenyl-6-hydroxyphenol + S-Adenosyl-L-methionine <=> 2-Polyprenyl-6-methoxyphenol + S-Adenosyl-L-homocysteine (R08769, EC 2.1.1.222). Catalysed by 2-polyprenyl-6-hydroxyphenyl methylase / 3-demethylubiquinone-9 3-methyltransferase: Micau_5840.
Step 6: 2-Polyprenyl-6-methoxyphenol => 2-Methoxy-6-all-trans-polyprenyl-1,4-benzoquinol. Reaction R12658. No gene is listed for this step.
Step 7: 2-Methoxy-6-all-trans-polyprenyl-1,4-benzoquinol => 5-Methoxy-2-methyl-3-(all-trans-polyprenyl)benzene-1,4-diol. S-Adenosyl-L-methionine + 2-Methoxy-6-all-trans-polyprenyl-1,4-benzoquinol <=> S-Adenosyl-L-homocysteine + 5-Methoxy-2-methyl-3-(all-trans-polyprenyl)benzene-1,4-diol (R09737, EC 2.1.1.201). Catalysed by demethylmenaquinone methyltransferase / 2-methoxy-6-polyprenyl-1,4-benzoquinol methylase: Micau_0392.
Step 8: 5-Methoxy-2-methyl-3-(all-trans-polyprenyl)benzene-1,4-diol => 3-Demethylubiquinol. Reaction R12067. No gene is listed for this step.
Step 9: 3-Demethylubiquinol => Ubiquinol. S-Adenosyl-L-methionine + 3-Demethylubiquinol <=> S-Adenosyl-L-homocysteine + Ubiquinol (R12657, EC 2.1.1.64). Catalysed by 2-polyprenyl-6-hydroxyphenyl methylase / 3-demethylubiquinone-9 3-methyltransferase: Micau_5840.

## Further reactions
* 1,4-Dihydroxy-2-naphthoyl-CoA => 1,4-Dihydroxy-2-naphthoate. 1,4-Dihydroxy-2-naphthoyl-CoA + H2O <=> 1,4-Dihydroxy-2-naphthoate + CoA (R07262, EC 3.1.2.28). Catalysed by 1,4-dihydroxy-2-naphthoyl-CoA hydrolase: Micau_2398.
* Demethylmenaquinol => Menaquinol. Demethylmenaquinol + S-Adenosyl-L-methionine <=> Menaquinol + S-Adenosyl-L-homocysteine (R09736, EC 2.1.1.163). Catalysed by demethylmenaquinone methyltransferase / 2-methoxy-6-polyprenyl-1,4-benzoquinol methylase: Micau_0392.
* Phylloquinone => Phylloquinol. Phylloquinone + NADH + H+ <=> Phylloquinol + NAD+ (R03816, EC 1.6.5.2). Catalysed by NAD(P)H dehydrogenase (quinone): Micau_4173, Micau_1898.
* Menaquinone => Menaquinol. Menaquinone + H+ + NADH <=> Menaquinol + NAD+ (R02964, EC 1.6.5.2). Catalysed by NAD(P)H dehydrogenase (quinone): Micau_4173, Micau_1898.
* 3-(4-Hydroxyphenyl)pyruvate => Homogentisate. 3-(4-Hydroxyphenyl)pyruvate + Oxygen <=> Homogentisate + CO2 (R02521, EC 1.13.11.27). Catalysed by 4-hydroxyphenylpyruvate dioxygenase: Micau_5819.
* 2-Polyprenyl-6-methoxy-1,4-benzoquinone + S-Adenosyl-L-methionine <=> 2-Polyprenyl-3-methyl-6-methoxy-1,4-benzoquinone + S-Adenosyl-L-homocysteine (R08774). Catalysed by demethylmenaquinone methyltransferase / 2-methoxy-6-polyprenyl-1,4-benzoquinol methylase: Micau_0392.

## Compounds on the reference map, across all species
L-Tyrosine; 4-Hydroxybenzoate; p-Coumaroyl-CoA; Chorismate; Geranyl diphosphate; Geranylgeranyl diphosphate; Ubiquinone; trans-Cinnamate; Homogentisate; 4-Coumarate; Menaquinone; Isochorismate; 3-(4-Hydroxyphenyl)pyruvate; all-trans-Hexaprenyl diphosphate; Ubiquinone-9; Phylloquinone; alpha-Tocopherol; gamma-Tocopherol; 2-Succinylbenzoate; 4-Hydroxybenzoyl-CoA; 2-Succinylbenzoyl-CoA; Phylloquinol; 1,4-Dihydroxy-2-naphthoate; 3-(4-Hydroxyphenyl)lactate; 3-Nonaprenyl-4-hydroxybenzoate; 4-(beta-D-Glucosyloxy)benzoate; all-trans-Nonaprenyl diphosphate; all-trans-Octaprenyl diphosphate; 3-Hexaprenyl-4,5-dihydroxybenzoate; 3-Hexaprenyl-4-hydroxy-5-methoxybenzoate; Phytyl diphosphate; 2-Hexaprenyl-6-methoxyphenol; 2-Hexaprenyl-6-methoxy-1,4-benzoquinone; 2-Hexaprenyl-3-methyl-6-methoxy-1,4-benzoquinone; 2-Hexaprenyl-3-methyl-5-hydroxy-6-methoxy-1,4-benzoquinone; 2-Polyprenylphenol; 3-Octaprenyl-4-hydroxybenzoate; 2-Octaprenylphenol; 2-Octaprenyl-6-hydroxyphenol; 2-Octaprenyl-6-methoxyphenol; 2-Octaprenyl-6-methoxy-1,4-benzoquinone; 2-Octaprenyl-3-methyl-6-methoxy-1,4-benzoquinone; 2-Octaprenyl-3-methyl-5-hydroxy-6-methoxy-1,4-benzoquinone; (1R,6R)-6-Hydroxy-2-succinylcyclohexa-2,4-diene-1-carboxylate; 2-Demethylmenaquinone; Menaquinol; all-trans-Polyprenyl diphosphate; 4-Hydroxy-3-polyprenylbenzoate; Vitamin K1 epoxide; Spirodilactone; Geranylhydroquinone; 2-Phytyl-1,4-naphthoquinone; 3-Hexaprenyl-4-hydroxybenzoate; delta-Tocopherol; beta-Tocopherol; alpha-Tocotrienol; beta-Tocotrienol; gamma-Tocotrienol; delta-Tocotrienol; 1,4-Dihydroxy-2-naphthoyl-CoA; 2-Methyl-6-phytylquinol; 2,3-Dimethyl-5-phytylquinol; 2-Succinyl-5-enolpyruvyl-6-hydroxy-3-cyclohexene-1-carboxylate; Plastoquinol-9; Futalosine; Dehypoxanthine futalosine; Cyclic dehypoxanthine futalosine; 1,4-Dihydroxy-6-naphthoate; Shikonin; all-trans-Decaprenyl diphosphate; 2-Polyprenyl-6-hydroxyphenol; 2-Polyprenyl-6-methoxyphenol; 3,4-Dihydroxy-5-polyprenylbenzoate; 3-Methoxy-4-hydroxy-5-polyprenylbenzoate; 2-Polyprenyl-6-methoxy-1,4-benzoquinone; 2-Polyprenyl-3-methyl-6-methoxy-1,4-benzoquinone; 2-Polyprenyl-3-methyl-5-hydroxy-6-methoxy-1,4-benzoquinone; Ubiquinone-6; Ubiquinone-8; 2-Methyl-6-solanyl-1,4-benzoquinol; Geranyl-hydroxybenzoate; 3''-Hydroxy-geranylhydroquinone; Deoxyshikonin; Dihydroechinofuran; Dihydroshikonofuran; 2,3-Epoxymenaquinone; 6-Geranylgeranyl-2-methylbenzene-1,4-diol; 6-Geranylgeranyl-2,3-dimethylbenzene-1,4-diol; 3-[(1-Carboxyvinyl)oxy]benzoate; 6-Amino-6-deoxyfutalosine

## Modules complete in this genome
* Menaquinone biosynthesis, futalosine pathway (M00930)
